L-homocysteine biosynthesis in Methylobacter tundripaludum

Class: Amino-acid biosynthesis. Proteins placed by automatic annotation (unreviewed entries).

Sub-pathway: L-homocysteine from S-adenosyl-L-homocysteine
Step 1 of 1: adenosylhomocysteinase (EC 3.13.2.1). Genes: ahcY (B0F88_11271, A0A2S6GSS2), ahcY (B0F88_101160, A0A2S6H877)
  S-adenosyl-L-homocysteine + H2O = L-homocysteine + adenosine [RHEA:21708]
